Pathway: Aminoacyl-tRNA biosynthesis - Coniophora puteana
KEGG pathway cput00970
Organism: Coniophora puteana (Eukaryotes > Fungi > Basidiomycetes > Agaricomycetes)
Projected from a reference pathway through KEGG orthologs, so not all of it need apply to this organism.
Class: Genetic Information Processing > Translation

## Reactions
L-Tyrosine => L-Tyrosyl-tRNA(Tyr). ATP + L-Tyrosine + tRNA(Tyr) <=> AMP + Diphosphate + L-Tyrosyl-tRNA(Tyr) (R02918, EC 6.1.1.1). Catalysed by tyrosyl-tRNA synthetase: CONPUDRAFT_109148.
L-Alanine => L-Alanyl-tRNA. ATP + L-Alanine + tRNA(Ala) <=> AMP + Diphosphate + L-Alanyl-tRNA (R03038, EC 6.1.1.7). Catalysed by alanyl-tRNA synthetase: CONPUDRAFT_115791.
L-Arginine => L-Arginyl-tRNA(Arg). ATP + L-Arginine + tRNA(Arg) <=> AMP + Diphosphate + L-Arginyl-tRNA(Arg) (R03646, EC 6.1.1.19). Catalysed by arginyl-tRNA synthetase: CONPUDRAFT_107905.
L-Asparagine => L-Asparaginyl-tRNA(Asn). ATP + L-Asparagine + tRNA(Asn) <=> AMP + Diphosphate + L-Asparaginyl-tRNA(Asn) (R03648, EC 6.1.1.22). Catalysed by asparaginyl-tRNA synthetase: CONPUDRAFT_166056, CONPUDRAFT_88416.
L-Asparaginyl-tRNA(Asn) => L-Aspartyl-tRNA(Asn). L-Asparaginyl-tRNA(Asn) + L-Glutamate + Orthophosphate + ADP <=> L-Aspartyl-tRNA(Asn) + L-Glutamine + ATP + H2O (R04212, EC 6.3.5.6). Catalysed by aspartyl-tRNA(Asn)/glutamyl-tRNA(Gln) amidotransferase subunit A: CONPUDRAFT_169656; aspartyl-tRNA(Asn)/glutamyl-tRNA(Gln) amidotransferase subunit B: CONPUDRAFT_168917.
L-Cysteine => L-Cysteinyl-tRNA(Cys). ATP + L-Cysteine + tRNA(Cys) <=> AMP + Diphosphate + L-Cysteinyl-tRNA(Cys) (R03650, EC 6.1.1.16). Catalysed by cysteinyl-tRNA synthetase: CONPUDRAFT_136439.
L-Glutamine => Glutaminyl-tRNA. ATP + L-Glutamine + tRNA(Gln) <=> AMP + Diphosphate + Glutaminyl-tRNA (R03652, EC 6.1.1.18). Catalysed by glutaminyl-tRNA synthetase: CONPUDRAFT_89767.
Glutaminyl-tRNA => L-Glutamyl-tRNA(Gln). Glutaminyl-tRNA + L-Glutamate + Orthophosphate + ADP <=> L-Glutamyl-tRNA(Gln) + L-Glutamine + ATP + H2O (R03905, EC 6.3.5.7). Catalysed by aspartyl-tRNA(Asn)/glutamyl-tRNA(Gln) amidotransferase subunit A: CONPUDRAFT_169656; aspartyl-tRNA(Asn)/glutamyl-tRNA(Gln) amidotransferase subunit B: CONPUDRAFT_168917.
Glycine => Glycyl-tRNA(Gly). ATP + Glycine + tRNA(Gly) <=> AMP + Diphosphate + Glycyl-tRNA(Gly) (R03654, EC 6.1.1.14). Catalysed by glycyl-tRNA synthetase: CONPUDRAFT_85042.
L-Histidine => L-Histidyl-tRNA(His). ATP + L-Histidine + tRNA(His) <=> AMP + Diphosphate + L-Histidyl-tRNA(His) (R03655, EC 6.1.1.21). Catalysed by histidyl-tRNA synthetase: CONPUDRAFT_116600.
L-Isoleucine => L-Isoleucyl-tRNA(Ile). ATP + L-Isoleucine + tRNA(Ile) <=> AMP + Diphosphate + L-Isoleucyl-tRNA(Ile) (R03656, EC 6.1.1.5). Catalysed by isoleucyl-tRNA synthetase: CONPUDRAFT_129460, CONPUDRAFT_81032.
L-Leucine => L-Leucyl-tRNA. ATP + L-Leucine + tRNA(Leu) <=> AMP + Diphosphate + L-Leucyl-tRNA (R03657, EC 6.1.1.4). Catalysed by leucyl-tRNA synthetase: CONPUDRAFT_84643.
L-Lysine => L-Lysyl-tRNA. ATP + L-Lysine + tRNA(Lys) <=> AMP + Diphosphate + L-Lysyl-tRNA (R03658, EC 6.1.1.6). Catalysed by lysyl-tRNA synthetase, class II: CONPUDRAFT_81338.
L-Methionine => L-Methionyl-tRNA. ATP + L-Methionine + tRNA(Met) <=> AMP + Diphosphate + L-Methionyl-tRNA (R03659, EC 6.1.1.10). Catalysed by methionyl-tRNA synthetase: CONPUDRAFT_140383, CONPUDRAFT_80727.
L-Methionyl-tRNA + 10-Formyltetrahydrofolate <=> Tetrahydrofolate + N-Formylmethionyl-tRNA (R03940, EC 2.1.2.9). Catalysed by methionyl-tRNA formyltransferase: CONPUDRAFT_156553, CONPUDRAFT_128282.
L-Phenylalanine => L-Phenylalanyl-tRNA(Phe). ATP + L-Phenylalanine + tRNA(Phe) <=> AMP + Diphosphate + L-Phenylalanyl-tRNA(Phe) (R03660, EC 6.1.1.20). Catalysed by phenylalanyl-tRNA synthetase alpha chain: CONPUDRAFT_117815, CONPUDRAFT_136833; phenylalanyl-tRNA synthetase beta chain: CONPUDRAFT_164731.
L-Proline => L-Prolyl-tRNA(Pro). ATP + L-Proline + tRNA(Pro) <=> AMP + Diphosphate + L-Prolyl-tRNA(Pro) (R03661, EC 6.1.1.15). Catalysed by prolyl-tRNA synthetase: CONPUDRAFT_84387.
L-Serine => L-Seryl-tRNA(Ser). ATP + L-Serine + tRNA(Ser) <=> AMP + Diphosphate + L-Seryl-tRNA(Ser) (R03662, EC 6.1.1.11). Catalysed by seryl-tRNA synthetase: CONPUDRAFT_125910, CONPUDRAFT_161686.
L-Threonine => L-Threonyl-tRNA(Thr). ATP + L-Threonine + tRNA(Thr) <=> AMP + Diphosphate + L-Threonyl-tRNA(Thr) (R03663, EC 6.1.1.3). Catalysed by threonyl-tRNA synthetase: CONPUDRAFT_58983.
L-Tryptophan => L-Tryptophanyl-tRNA(Trp). ATP + L-Tryptophan + tRNA(Trp) <=> AMP + Diphosphate + L-Tryptophanyl-tRNA(Trp) (R03664, EC 6.1.1.2). Catalysed by tryptophanyl-tRNA synthetase: CONPUDRAFT_47557, CONPUDRAFT_150275.
L-Valine => L-Valyl-tRNA(Val). ATP + L-Valine + tRNA(Val) <=> AMP + Diphosphate + L-Valyl-tRNA(Val) (R03665, EC 6.1.1.9). Catalysed by valyl-tRNA synthetase: CONPUDRAFT_84140.
L-Aspartate => L-Aspartyl-tRNA(Asp). tRNA(Asp) + L-Aspartate + ATP <=> L-Aspartyl-tRNA(Asp) + Diphosphate + AMP (R05577, EC 6.1.1.12). Catalysed by aspartyl-tRNA synthetase: CONPUDRAFT_136775; aspartyl-tRNA synthetase: CONPUDRAFT_86622.
L-Glutamate => L-Glutamyl-tRNA(Glu). tRNA(Glu) + L-Glutamate + ATP <=> L-Glutamyl-tRNA(Glu) + Diphosphate + AMP (R05578, EC 6.1.1.17). Catalysed by glutamyl-tRNA synthetase: CONPUDRAFT_117132, CONPUDRAFT_114149.
L-Serine => L-Seryl-tRNA(Sec). ATP + L-Serine + tRNA(Sec) <=> AMP + Diphosphate + L-Seryl-tRNA(Sec) (R08218, EC 6.1.1.11). Catalysed by seryl-tRNA synthetase: CONPUDRAFT_125910, CONPUDRAFT_161686.
